# Alanine, aspartate and glutamate metabolism - Nocardioides faecalis
KEGG pathway nfc00250
Organism: Nocardioides faecalis (Prokaryotes > Bacteria > Actinomycetota > Nocardioides)
The steps and any description are KEGG's general ones. This genome's genes are matched to them by orthology.
Class: Metabolism > Amino acid metabolism

[GABA (gamma-Aminobutyrate) shunt (module M00027, complete in this genome)]
(1) L-Glutamate => 4-Aminobutanoate. L-Glutamate <=> 4-Aminobutanoate + CO2 (R00261, EC 4.1.1.15). Catalysed by glutamate decarboxylase: KG111_12115.
(2) 4-Aminobutanoate <=> Succinate semialdehyde. 4-Aminobutanoate + 2-Oxoglutarate <=> Succinate semialdehyde + L-Glutamate (R01648, EC 2.6.1.19). Catalysed by 4-aminobutyrate aminotransferase / (S)-3-amino-2-methylpropionate transaminase / 5-aminovalerate transaminase: gabT (KG111_17975).
(3) Succinate semialdehyde => Succinate. Succinate semialdehyde + NAD+ + H2O <=> Succinate + NADH + H+ (R00713, EC 1.2.1.16). Catalysed by succinate-semialdehyde dehydrogenase / glutarate-semialdehyde dehydrogenase: KG111_03460, KG111_04240, KG111_14660, KG111_17495, KG111_17970. Alternatively: Succinate semialdehyde + NADP+ + H2O <=> Succinate + NADPH + H+ (R00714, EC 1.2.1.16, 1.2.1.79). Catalysed by succinate-semialdehyde dehydrogenase / glutarate-semialdehyde dehydrogenase: KG111_03460, KG111_04240, KG111_14660, KG111_17495, KG111_17970.

[Further reactions]
- L-Glutamate <=> Ammonia + 2-Oxoglutarate. L-Glutamate + NAD+ + H2O <=> 2-Oxoglutarate + Ammonia + NADH + H+ (R00243, EC 1.4.1.2). Catalysed by glutamate dehydrogenase: KG111_12475.
- L-Glutamate <=> Ammonia + 2-Oxoglutarate. L-Glutamate + NADP+ + H2O <=> 2-Oxoglutarate + Ammonia + NADPH + H+ (R00248, EC 1.4.1.13, 1.4.1.4). Catalysed by glutamate dehydrogenase (NADP+): gdhA (KG111_00660); glutamate synthase (NADPH) large chain: gltB (KG111_10605); glutamate synthase (NADPH) small chain: KG111_10600.
- L-Glutamine + 2-Oxoglutarate => L-Glutamate. 2 L-Glutamate + NADP+ <=> L-Glutamine + 2-Oxoglutarate + NADPH + H+ (R00114, EC 1.4.1.13). Catalysed by glutamate synthase (NADPH) large chain: gltB; glutamate synthase (NADPH) small chain: KG111_10600.
- L-Glutamate => L-Glutamine. ATP + L-Glutamate + Ammonia <=> ADP + Orthophosphate + L-Glutamine (R00253, EC 6.3.1.2). Catalysed by glutamine synthetase: KG111_06660, glnA (KG111_07255), KG111_07260.
- L-Glutamine => Ammonia + L-Glutamate. L-Glutamine + H2O <=> L-Glutamate + Ammonia (R00256, EC 3.5.1.2, 6.3.5.5). Catalysed by glutaminase: glsA (KG111_06995); carbamoyl-phosphate synthase large subunit: carB (KG111_08140); carbamoyl-phosphate synthase small subunit: carA (KG111_08135); phosphoribosylformylglycinamidine synthase subunit PurQ / glutaminase: purQ (KG111_16110).
- L-Glutamine => Carbamoyl phosphate. 2 ATP + L-Glutamine + HCO3- + H2O <=> 2 ADP + Orthophosphate + L-Glutamate + Carbamoyl phosphate (R00575, EC 6.3.5.5). Catalysed by carbamoyl-phosphate synthase large subunit: carB; carbamoyl-phosphate synthase small subunit: carA.
- L-Glutamine => D-Glucosamine 6-phosphate. L-Glutamine + D-Fructose 6-phosphate <=> L-Glutamate + D-Glucosamine 6-phosphate (R00768, EC 2.6.1.16). Catalysed by glutamine---fructose-6-phosphate transaminase (isomerizing): glmS (KG111_14820).
- L-Glutamine => 5-Phosphoribosylamine. 5-Phosphoribosylamine + Diphosphate + L-Glutamate <=> L-Glutamine + 5-Phospho-alpha-D-ribose 1-diphosphate + H2O (R01072, EC 2.4.2.14). Catalysed by amidophosphoribosyltransferase: KG111_16055.
- L-Alanine <=> Pyruvate. L-Alanine + 2-Oxoglutarate <=> Pyruvate + L-Glutamate (R00258, EC 2.6.1.2). Catalysed by alanine-synthesizing transaminase: KG111_18070.
- Pyruvate => L-Alanine. L-Alanine + NAD+ + H2O <=> Pyruvate + Ammonia + NADH + H+ (R00396, EC 1.4.1.1). Catalysed by alanine dehydrogenase: ald (KG111_09865).
- L-Aspartate => Oxaloacetate. L-Aspartate + H2O + Oxygen <=> Oxaloacetate + Ammonia + Hydrogen peroxide (R00357, EC 1.4.3.16). Catalysed by L-aspartate oxidase: KG111_01770.
- L-Asparagine => L-Aspartate. L-Asparagine + H2O <=> L-Aspartate + Ammonia (R00485, EC 3.5.1.1). Catalysed by L-asparaginase: KG111_14975.
- L-Aspartate => N6-(1,2-Dicarboxyethyl)-AMP. GTP + IMP + L-Aspartate <=> GDP + Orthophosphate + N6-(1,2-Dicarboxyethyl)-AMP (R01135, EC 6.3.4.4). Catalysed by adenylosuccinate synthase: KG111_16230.
- N6-(1,2-Dicarboxyethyl)-AMP => Fumarate. N6-(1,2-Dicarboxyethyl)-AMP <=> Fumarate + AMP (R01083, EC 4.3.2.2). Catalysed by adenylosuccinate lyase: KG111_16205.
- L-Aspartate => N-Carbamoyl-L-aspartate. Carbamoyl phosphate + L-Aspartate <=> Orthophosphate + N-Carbamoyl-L-aspartate (R01397, EC 2.1.3.2). Catalysed by aspartate carbamoyltransferase catalytic subunit: KG111_08125.
- L-Aspartate => N-(L-Arginino)succinate. ATP + L-Citrulline + L-Aspartate <=> AMP + Diphosphate + N-(L-Arginino)succinate (R01954, EC 6.3.4.5). Catalysed by argininosuccinate synthase: argG (KG111_09930).
- N-(L-Arginino)succinate => Fumarate. N-(L-Arginino)succinate <=> Fumarate + L-Arginine (R01086, EC 4.3.2.1). Catalysed by argininosuccinate lyase: argH (KG111_09925).

[Modules complete in this genome]
- GABA (gamma-Aminobutyrate) shunt (M00027)
